# Vesicle trafficking > ER export trafficking

Organism: Ananas comosus
Source: MapMan bin assignment (PLAZA 5.0)

Vesicle trafficking > ER export trafficking > Coat protein II (COPII) coatomer machinery (16):
Aco000160, Aco009669, Aco013497, Aco014407, Aco019876, Aco020467, Aco020468, Aco020469, Aco029128, LOC109709328, LOC109717829, LOC109719808, LOC109721331, LOC109723666, LOC109726395, LOC109727966

Vesicle trafficking > ER export trafficking > protein cargo receptor activities (10):
- Aco001672
- Aco004165
- Aco023461
- Aco023462
- LOC109706943 (transmembrane emp24 domain-containing protein p24delta4-like)
- LOC109710959 (transmembrane emp24 domain-containing protein p24beta2)
- LOC109711205 (transmembrane emp24 domain-containing protein p24delta3-like)
- LOC109721836 (transmembrane emp24 domain-containing protein p24beta3-like)
- LOC109722664 (transmembrane emp24 domain-containing protein p24beta3-like)
- LOC109725622 (protein cornichon homolog 1-like)

Vesicle trafficking > ER export trafficking > vesicle tethering (8):
Aco008355, Aco022290, Aco009535, Aco030176, Aco000341, LOC109723638, Aco023562, Aco027899

Identifier: 22.1
Parent bin: Vesicle trafficking
Child terms with annotated genes: Vesicle trafficking > ER export trafficking > Coat protein II (COPII) coatomer machinery (16); Vesicle trafficking > ER export trafficking > protein cargo receptor activities (10); Vesicle trafficking > ER export trafficking > vesicle tethering (8)
